L-isoleucine biosynthesis in Hwanghaeella grinnelliae

Class: Amino-acid biosynthesis. Proteins placed by automatic annotation (unreviewed entries).

Sub-pathway: 2-oxobutanoate from L-threonine
Step 1 of 1: L-serine ammonia-lyase (EC 4.3.1.17). Genes: EOI86_08035 (A0A3S2VT36)
  L-serine = pyruvate + NH4(+) [RHEA:19169]

Sub-pathway: 2-oxobutanoate from pyruvate
Step 1 of 3: (R)-citramalate synthase (EC 2.3.3.21). Genes: EOI86_19010 (A0A3S2VN96)
  pyruvate + acetyl-CoA + H2O = (3R)-citramalate + CoA + H(+) [RHEA:19045]

Sub-pathway: L-isoleucine from 2-oxobutanoate
Step 1 of 4: acetolactate synthase (EC 2.2.1.6). Genes: EOI86_19940 (A0A3S2VNZ2), ilvN (EOI86_19945, A0A437QKR0)
  2 pyruvate + H(+) = (2S)-2-acetolactate + CO2 [RHEA:25249]
Step 2 of 4: ketol-acid reductoisomerase (NADP(+)) (EC 1.1.1.86); ketol-acid reductoisomerase [NAD(P)(+)] (EC 1.1.1.383). Genes: ilvC (EOI86_19950, A0A3S2Z695)
  (2R)-2,3-dihydroxy-3-methylbutanoate + NADP(+) = (2S)-2-acetolactate + NADPH + H(+) [RHEA:22068]
  (2R,3R)-2,3-dihydroxy-3-methylpentanoate + NADP(+) = (S)-2-ethyl-2-hydroxy-3-oxobutanoate + NADPH + H(+) [RHEA:13493]
Step 4 of 4: branched-chain-amino-acid transaminase (EC 2.6.1.42). Genes: ilvE (EOI86_19125, A0A3S2VNR8)
  L-isoleucine + 2-oxoglutarate = (S)-3-methyl-2-oxopentanoate + L-glutamate [RHEA:24801]
  L-leucine + 2-oxoglutarate = 4-methyl-2-oxopentanoate + L-glutamate [RHEA:18321]
  L-valine + 2-oxoglutarate = 3-methyl-2-oxobutanoate + L-glutamate [RHEA:24813]
Step 4 of 4: branched-chain-amino-acid transaminase (EC 2.6.1.42). Genes: ilvE (EOI86_15265, A0A437QPU1)
  L-isoleucine + 2-oxoglutarate = (S)-3-methyl-2-oxopentanoate + L-glutamate [RHEA:24801]
  L-valine + 2-oxoglutarate = 3-methyl-2-oxobutanoate + L-glutamate [RHEA:24813]
  L-leucine + 2-oxoglutarate = 4-methyl-2-oxopentanoate + L-glutamate [RHEA:18321]
